Organism: Candidatus Regiella insecticola LSR1. Proteins placed by automatic annotation (unreviewed entries).

Sub-pathway: CMP-3-deoxy-D-manno-octulosonate from 3-deoxy-D-manno-octulosonate and CTP
Step 1 of 1: 3-deoxy-manno-octulosonate cytidylyltransferase (EC 2.7.7.38). Genes: kdsB (REG_0716, E0WS01)
  3-deoxy-alpha-D-manno-oct-2-ulosonate + CTP = CMP-3-deoxy-beta-D-manno-octulosonate + diphosphate [RHEA:23448]

Pathway: CMP-3-deoxy-D-manno-octulosonate biosynthesis (nucleotide-sugar biosynthesis) in Candidatus Regiella insecticola LSR1.
